Pathway: Two-component system - Frateuria edaphi
KEGG pathway fed02020
Organism: Frateuria edaphi (Prokaryotes > Bacteria > other Gammaproteobacteria > Frateuria)
Genes are placed on KEGG's reference pathway by orthology. The organism may not use every step.
Class: Environmental Information Processing > Signal transduction

## Interactions and regulation (reference wiring, genes placed by orthology)
Key: -> activation, -| inhibition, => induced expression, =| repressed expression, --- binding, -+- dissociation, ..> indirect effect, -/- lost interaction, ... state change.
Orthophosphate is linked to phoR (relation type not given)
phoR -> phoB (phosphorylation)
Magnesium cation is linked to LQ772_13940 [phoQ] (relation type not given)
LQ772_13940 [phoQ] -> LQ772_13945 [phoP] (phosphorylation)
Polymyxin B is linked to LQ772_13940 [phoQ] (relation type not given)
Potassium cation is linked to LQ772_15810 [envZ] (relation type not given)
LQ772_15810 [envZ] -> ompR/LQ772_08430 [ompR] (phosphorylation)
L-Fucose is linked to LQ772_06970 [fusK] (relation type not given)
LQ772_06970 [fusK] -> LQ772_06975 [fusR] (phosphorylation)
LQ772_04790 [baeS] -> LQ772_04795 [baeR] (phosphorylation)
LQ772_04795 [baeR] =| LQ772_00420 [mdtA]/LQ772_01615 [mdtA]; LQ772_00425 [mdtB]/LQ772_01620 [mdtB]; LQ772_00430 [mdtC]/LQ772_17115 [mdtC]
Potassium cation -> LQ772_03055 [kdpD]
LQ772_03055 [kdpD] -> LQ772_03060 [kdpE] (phosphorylation)
LQ772_11795 [desK]/LQ772_11800 [desK] -> LQ772_11790 [desR] (phosphorylation)
Nitrogen is linked to LQ772_16530 [glnL] (relation type not given)
LQ772_16530 [glnL] -> ntrC (phosphorylation)
ntrC => glnA
LQ772_13100 [pilS] -> the complex of LQ772_13105 [pilR] + LQ772_02250 [rpoN] (phosphorylation)
the complex of LQ772_13105 [pilR] + LQ772_02250 [rpoN] => LQ772_04515 [pilA]
the complex of LQ772_04285 [pilJ] + LQ772_04290 [chpA] + LQ772_04280 [pilI] -> pilG; pilH/LQ772_04275 [pilH] (phosphorylation)
the complex of LQ772_03480 [cheA]/LQ772_03540 [cheA] + LQ772_03550 [mcp]/LQ772_03570 [mcp] + LQ772_03495 [cheW]/LQ772_03545 [cheW] -> LQ772_03470 [cheY]/LQ772_03535 [cheY]; LQ772_03565 [cheB]/LQ772_13305 [cheB]; LQ772_03285 [cheV] (phosphorylation)
LQ772_03565 [cheB]/LQ772_13305 [cheB] -| LQ772_03550 [mcp]/LQ772_03570 [mcp] (demethylation)
LQ772_03555 [cheR]/LQ772_13300 [cheR] -> LQ772_03550 [mcp]/LQ772_03570 [mcp] (methylation)
LQ772_04290 [chpA] -> LQ772_04295 [chpB] (phosphorylation)
LQ772_04295 [chpB] -| LQ772_04285 [pilJ] (demethylation)
LQ772_17060 [algZ] -> LQ772_17055 [algR] (phosphorylation)
LQ772_11935 [regB] -> LQ772_11940 [regA] (phosphorylation)
LQ772_11940 [regA] => LQ772_08180 [CYC]/LQ772_14755 [CYC]; petA; LQ772_04570 [CYTB]; LQ772_04575 [CYC1]; ccoN; ccoO; LQ772_13730 [ccoQ]; ccoP; LQ772_01415 [cydA]; cydB
LQ772_03575 [hsbA] -| flgM
flgM -| LQ772_03465 [fliA]

## Genes
phoR (LQ772_05620): phosphate regulon sensor histidine kinase PhoR [K07636; EC 2.7.13.3]
phoB (LQ772_05625): phosphate regulon transcriptional regulator PhoB [K07657]
LQ772_11590: alkaline phosphatase D family protein [K01113; EC 3.1.3.1]
pstS (LQ772_10520): phosphate ABC transporter substrate-binding protein PstS [K02040]
LQ772_13940: sensor histidine kinase [K07637; EC 2.7.13.3]
LQ772_13945: response regulator transcription factor [K07660]
LQ772_15810: ATP-binding protein [K07638; EC 2.7.13.3]
LQ772_08430: response regulator [K07659]
ompR (LQ772_15805): two-component system response regulator OmpR [K07659]
LQ772_09115: DegQ family serine endoprotease [K04771; EC 3.4.21.107]
LQ772_14265: DegQ family serine endoprotease [K04771; EC 3.4.21.107]
LQ772_04790: ATP-binding protein [K07642; EC 2.7.13.3]
LQ772_04795: response regulator [K07664]
LQ772_00420: efflux RND transporter periplasmic adaptor subunit [K07799]
LQ772_01615: efflux RND transporter periplasmic adaptor subunit [K07799]
LQ772_00425: efflux RND transporter permease subunit [K07788]
LQ772_01620: efflux RND transporter permease subunit [K07788]
LQ772_00430: efflux RND transporter permease subunit [K07789]
LQ772_17115: efflux RND transporter permease subunit [K07789]
LQ772_03345: flagellin [K02406]
LQ772_03465: RNA polymerase sigma factor FliA [K02405]
LQ772_03485: flagellar motor protein [K02556]
motA (LQ772_04960): flagellar motor stator protein MotA [K02556]
LQ772_03055: DUF4118 domain-containing protein [K07646; EC 2.7.13.3]
LQ772_03060: response regulator transcription factor [K07667]
LQ772_15245: COX15/CtaA family protein [K02259; EC 1.17.99.9]
dnaA (LQ772_16840): chromosomal replication initiator protein DnaA [K02313]
LQ772_01215: M15 family metallopeptidase [K08641; EC 3.4.13.22]
LQ772_17060: histidine kinase [K08082; EC 2.7.13.3]
LQ772_17055: LytTR family DNA-binding domain-containing protein [K08083]
LQ772_00620: ATP-binding cassette domain-containing protein [K09697; EC 7.2.2.4]
LQ772_00625: ABC transporter permease [K09696]
LQ772_06970: MASE1 domain-containing protein [K20263; EC 2.7.13.3]
LQ772_06975: response regulator transcription factor [K20264]
LQ772_08860: response regulator [K07689]
csrA (LQ772_12040): carbon storage regulator CsrA [K03563]
LQ772_13395: beta-lactamase family protein [K01467; EC 3.5.2.6]
LQ772_11795: sensor histidine kinase [K07778; EC 2.7.13.3]
LQ772_11800: sensor histidine kinase [K07778; EC 2.7.13.3]
LQ772_11790: response regulator transcription factor [K07693]
LQ772_00585: fimbrial biogenesis outer membrane usher protein [K07347]
glnD (LQ772_12665): [protein-PII] uridylyltransferase [K00990; EC 2.7.7.59]
LQ772_16530: ATP-binding protein [K07708; EC 2.7.13.3]
ntrC (LQ772_16525): nitrogen regulation protein NR(I) [K07712]
glnA (LQ772_16550): type I glutamate--ammonia ligase [K01915; EC 6.3.1.2]
LQ772_01670: TIGR00366 family protein [K02106]
LQ772_08175: thiolase family protein [K00626; EC 2.3.1.9]
LQ772_11755: acetyl-CoA C-acyltransferase [K00626; EC 2.3.1.9]
LQ772_16505: acetyl-CoA C-acetyltransferase [K00626; EC 2.3.1.9]
LQ772_13100: HAMP domain-containing histidine kinase [K02668; EC 2.7.13.3]
LQ772_13105: sigma-54 dependent transcriptional regulator [K02667]
LQ772_02250: RNA polymerase factor sigma-54 [K03092]
LQ772_04515: pilin [K02650]
LQ772_03555: protein-glutamate O-methyltransferase [K00575; EC 2.1.1.80]
LQ772_13300: protein-glutamate O-methyltransferase CheR [K00575; EC 2.1.1.80]
LQ772_03550: methyl-accepting chemotaxis protein [K03406]
LQ772_03570: methyl-accepting chemotaxis protein [K03406]
LQ772_03495: chemotaxis protein CheW [K03408]
LQ772_03545: chemotaxis protein CheW [K03408]
LQ772_03480: chemotaxis protein CheA [K03407; EC 2.7.13.3]
LQ772_03540: chemotaxis protein CheA [K03407; EC 2.7.13.3]
LQ772_03470: chemotaxis response regulator CheY [K03413]
LQ772_03535: response regulator [K03413]
LQ772_03565: chemotaxis response regulator protein-glutamate methylesterase [K03412; EC 3.1.1.61, 3.5.1.44]
LQ772_13305: chemotaxis protein CheB [K03412; EC 3.1.1.61, 3.5.1.44]
LQ772_03285: chemotaxis protein [K03415]
LQ772_04285: methyl-accepting chemotaxis protein [K02660]
LQ772_04280: chemotaxis protein CheW [K02659]
LQ772_04290: Hpt domain-containing protein [K06596]
pilG (LQ772_04270): twitching motility response regulator PilG [K02657]
LQ772_04275: response regulator [K02658]
pilH (LQ772_09815): twitching motility response regulator PilH [K02658]
LQ772_04295: chemotaxis protein CheB [K06597]
LQ772_04300: chemotaxis protein CheW [K06598]
LQ772_08985: GAF domain-containing protein [K11354; EC 2.7.13.3]
LQ772_03370: sigma-54-dependent Fis family transcriptional regulator [K10941]
crp (LQ772_01325): cAMP-activated global transcriptional regulator CRP [K10914]
LQ772_11935: ATP-binding protein [K15011; EC 2.7.13.3]
LQ772_11940: response regulator transcription factor [K15012]
petA (LQ772_04565): ubiquinol-cytochrome c reductase iron-sulfur subunit [K00411; EC 7.1.1.8]
LQ772_04570: cytochrome bc complex cytochrome b subunit [K00412]
LQ772_04575: cytochrome c1 [K00413]
LQ772_08180: c-type cytochrome [K08738]
LQ772_14755: c-type cytochrome [K08738]
ccoN (LQ772_13720): cytochrome-c oxidase, cbb3-type subunit I [K00404; EC 7.1.1.9]
ccoO (LQ772_13725): cytochrome-c oxidase, cbb3-type subunit II [K00405]
LQ772_13730: cbb3-type cytochrome c oxidase subunit 3 [K00407]
ccoP (LQ772_13735): cytochrome-c oxidase, cbb3-type subunit III [K00406]
LQ772_01415: cytochrome ubiquinol oxidase subunit I [K00425; EC 7.1.1.7]
cydB (LQ772_01420): cytochrome d ubiquinol oxidase subunit II [K00426; EC 7.1.1.7]
LQ772_14555: TolC family outer membrane protein [K12340]
LQ772_01700: polysaccharide biosynthesis/export family protein [K01991]
LQ772_00525: low molecular weight phosphotyrosine protein phosphatase [K25307; EC 3.1.3.48]
LQ772_01710: low molecular weight phosphotyrosine protein phosphatase [K25307; EC 3.1.3.48]
LQ772_01715: polysaccharide biosynthesis tyrosine autokinase [K16692; EC 2.7.10.3]
LQ772_03575: STAS domain-containing protein [K20978]
flgM (LQ772_03270): flagellar biosynthesis anti-sigma factor FlgM [K02398]
